Organism: Rhodopseudomonas palustris HaA2. Proteins placed by automatic annotation (unreviewed entries).

Sub-pathway: AMP from ADP
Step 1 of 1: adenylate kinase (EC 2.7.4.3). Genes: adk (RPB_2316, Q2IXN9)
  AMP + ATP = 2 ADP [RHEA:12973]

Pathway: AMP biosynthesis via salvage pathway (purine metabolism) in Rhodopseudomonas palustris HaA2.
